D-glycero-D-manno-heptose 7-phosphate biosynthesis in Methylophaga muralis

Class: Carbohydrate biosynthesis. Proteins placed by automatic annotation (unreviewed entries).

Sub-pathway: D-glycero-alpha-D-manno-heptose 7-phosphate and D-glycero-beta-D-manno-heptose 7-phosphate from sedoheptulose 7-phosphate
Step 1 of 1: D-sedoheptulose-7-phosphate isomerase (EC 5.3.1.28). Genes: gmhA1 (A9E74_02664, A0A1E3GNN0)
  2 D-sedoheptulose 7-phosphate = D-glycero-alpha-D-manno-heptose 7-phosphate + D-glycero-beta-D-manno-heptose 7-phosphate [RHEA:27489]
